Bdellovibrio sp. ZAP7

Carbohydrate-active enzymes of this genome, by CAZy family (locus or protein name [GenBank protein]).
Taxonomy ID: 2231053
Lineage: cellular organisms; Bacteria; Pseudomonadati; Bdellovibrionota; Bdellovibrionia; Bdellovibrionales; Pseudobdellovibrionaceae; Bdellovibrio; unclassified Bdellovibrio
Glycoside Hydrolases (GH) in 26 proteins; GlycosylTransferases (GT) in 34 proteins; Carbohydrate Esterases (CE) in 2 proteins; Carbohydrate-Binding Modules (CBM) in 4 proteins

GH3
  DOM22_19925 [QDK47273.1]
  DOM22_19395 [QDK47175.1]
GH13
  DOM22_04210 [QDK44415.1]
  DOM22_16610 [QDK46659.1]
GH15
  DOM22_11325 [QDK45695.1]
GH23
  DOM22_17740 [QDK46868.1]
  DOM22_03065 [QDK44204.1]
  DOM22_04715 [QDK44508.1]
  DOM22_13070 [QDK46019.1]
  DOM22_06310 [QDK44803.1]
  DOM22_14710 [QDK47517.1]
  DOM22_02330 [QDK44077.1]
  DOM22_19795 [QDK47248.1]
  DOM22_13945 [QDK46187.1]
GH23+CBM50+CBM50+CBM50
  DOM22_14705 [QDK46327.1]
GH44
  DOM22_07255 (fragment) [QDK44974.1]
  DOM22_07450 [QDK45010.1]
GH103
  DOM22_12605 (fragment) [QDK45932.1]
GH113
  DOM22_18745 [QDK47053.1]
  DOM22_08145 (fragment) [QDK45128.1]
  DOM22_04940 [QDK44550.1]
GH171
  DOM22_16945 [QDK46720.1]
GT2
  DOM22_14245 [QDK46240.1]
  DOM22_19015 [QDK47105.1]
  DOM22_09230 [QDK45320.1]
  DOM22_08290 [QDK45155.1]
  DOM22_13960 [QDK46190.1]
  DOM22_09520 [QDK47451.1]
  DOM22_10820 (PgaC) [QDK45604.1]
GT4
  DOM22_11090 [QDK45653.1]
  DOM22_09365 [QDK45345.1]
  DOM22_09315 [QDK45337.1]
  DOM22_04375 [QDK44446.1]
  DOM22_16720 [QDK46678.1]
  DOM22_09245 [QDK45323.1]
GT9
  DOM22_12705 [QDK45950.1]
  DOM22_02710 [QDK44140.1]
  DOM22_02705 [QDK44139.1]
  DOM22_08015 [QDK45106.1]
GT17
  DOM22_09265 [QDK45327.1]
GT19
  DOM22_07980 (LpxB) [QDK45100.1]
GT20
  DOM22_11320 [QDK45694.1]
GT28
  DOM22_03235 (MurG) [QDK44236.1]
GT30
  DOM22_12710 [QDK45951.1]
GT51
  DOM22_04600 [QDK47369.1]
  DOM22_00760 [QDK43795.1]
  DOM22_17450 [QDK47569.1]
  DOM22_19335 [QDK47165.1]
GT84+GH189+GH94
  DOM22_11370 [QDK45704.1]
GT119
  DOM22_13035 [QDK46012.1]
  DOM22_03230 (FtsW) [QDK44235.1]
GT121
  DOM22_09295 [QDK45333.1]
GTnc
  DOM22_09325 [QDK45339.1]
  DOM22_18730 [QDK47050.1]
  DOM22_09360 [QDK45344.1]
  DOM22_14720 [QDK46329.1]
CE4+GH153
  DOM22_10815 (PgaB) (fragment) [QDK45603.1]
CE11
  DOM22_13180 [QDK46039.1]
CBM48+GH13
  DOM22_16590 [QDK47558.1]
CBM50
  DOM22_13105 [QDK46025.1]
CBMnc
  DOM22_18905 [QDK47084.1]